Citrate cycle (TCA cycle) - Drosophila hydei
KEGG pathway dhe00020
Organism: Drosophila hydei (Eukaryotes > Animals > Insects > Diptera)
Derived from the reference map by orthology, which does not show that the pathway is active here.
Class: Metabolism > Carbohydrate metabolism

The citrate cycle (TCA cycle, Krebs cycle) is an important aerobic pathway for the final steps of the oxidation of carbohydrates and fatty acids. The cycle starts with acetyl-CoA, the activated form of acetate, derived from glycolysis and pyruvate oxidation for carbohydrates and from beta oxidation of fatty acids. The two-carbon acetyl group in acetyl-CoA is transferred to the four-carbon compound of oxaloacetate to form the six-carbon compound of citrate. In a series of reactions two carbons in citrate are oxidized to CO2 and the reaction pathway supplies NADH for use in the oxidative phosphorylation and other metabolic processes. The pathway also supplies important precursor metabolites including 2-oxoglutarate. At the end of the cycle the remaining four-carbon part is transformed back to oxaloacetate. According to the genome sequence data, many organisms seem to lack genes for the full cycle, but contain genes for specific segments.

## Citrate cycle (TCA cycle, Krebs cycle) (module M00009, complete in this genome)
(1) Acetyl-CoA + Oxaloacetate <=> Citrate. Citrate + CoA <=> Acetyl-CoA + H2O + Oxaloacetate (R00351, EC 2.3.3.1). Catalysed by citrate synthase: kdn (111602034).
(2) Citrate <=> Isocitrate. Citrate <=> cis-Aconitate + H2O (R01325, EC 4.2.1.3). Catalysed by aconitate hydratase: mAcon1 (111599207), mAcon2 (111600276), Irp-1B (111601791). Then: Isocitrate <=> cis-Aconitate + H2O (R01900, EC 4.2.1.3). Catalysed by aconitate hydratase: mAcon1, mAcon2, Irp-1B. Alternatively: Citrate <=> Isocitrate (R01324, EC 4.2.1.3). Catalysed by aconitate hydratase: mAcon1, mAcon2, Irp-1B.
(3) Isocitrate => 2-Oxoglutarate. Isocitrate + NADP+ <=> Oxalosuccinate + NADPH + H+ (R01899, EC 1.1.1.42). Catalysed by isocitrate dehydrogenase: Idh (111601572). Then: Oxalosuccinate <=> 2-Oxoglutarate + CO2 (R00268, EC 1.1.1.42). Catalysed by isocitrate dehydrogenase: Idh. Alternatively: Isocitrate + NADP+ <=> 2-Oxoglutarate + CO2 + NADPH + H+ (R00267, EC 1.1.1.42). Catalysed by isocitrate dehydrogenase: Idh. Alternatively: Isocitrate + NAD+ <=> 2-Oxoglutarate + CO2 + NADH + H+ (R00709, EC 1.1.1.41). Catalysed by isocitrate dehydrogenase (NAD+): 111592744, 111594315, Idh3b (111594959), Idh3g (111596681), 111597448, 111600721, Idh3a (111603491).
(4) 2-Oxoglutarate + Enzyme N6-(lipoyl)lysine => [Dihydrolipoyllysine-residue succinyltransferase] S-succinyldihydrolipoyllysine. 2-Oxoglutarate + Thiamin diphosphate <=> 3-Carboxy-1-hydroxypropyl-ThPP + CO2 (R00621, EC 1.2.4.2). Catalysed by 2-oxoglutarate dehydrogenase E1 component: 111602885, Nc73EF (111603693). Then: 3-Carboxy-1-hydroxypropyl-ThPP + Enzyme N6-(lipoyl)lysine <=> [Dihydrolipoyllysine-residue succinyltransferase] S-succinyldihydrolipoyllysine + Thiamin diphosphate (R03316, EC 1.2.4.2). Catalysed by 2-oxoglutarate dehydrogenase E1 component: 111602885, Nc73EF. Alternatively: 2-Oxoglutarate + Enzyme N6-(lipoyl)lysine <=> [Dihydrolipoyllysine-residue succinyltransferase] S-succinyldihydrolipoyllysine + CO2 (R01700, EC 1.2.4.2). Catalysed by 2-oxoglutarate dehydrogenase E1 component: 111602885, Nc73EF.
(5) [Dihydrolipoyllysine-residue succinyltransferase] S-succinyldihydrolipoyllysine <=> Succinyl-CoA + Enzyme N6-(dihydrolipoyl)lysine. Succinyl-CoA + Enzyme N6-(dihydrolipoyl)lysine <=> CoA + [Dihydrolipoyllysine-residue succinyltransferase] S-succinyldihydrolipoyllysine (R02570, EC 2.3.1.61). Catalysed by 2-oxoglutarate dehydrogenase E2 component (dihydrolipoamide succinyltransferase): 111593603, 111593608.
(6) Enzyme N6-(dihydrolipoyl)lysine <=> Enzyme N6-(lipoyl)lysine. Enzyme N6-(dihydrolipoyl)lysine + NAD+ <=> Enzyme N6-(lipoyl)lysine + NADH + H+ (R07618, EC 1.8.1.4). Catalysed by dihydrolipoyl dehydrogenase: 111603311.
(7) Succinyl-CoA <=> Succinate. GTP + Succinate + CoA <=> GDP + Orthophosphate + Succinyl-CoA (R00432, EC 6.2.1.4). Catalysed by succinyl-CoA synthetase alpha subunit: Scsalpha1 (111601559), Scsalpha2 (111601892); succinyl-CoA synthetase beta subunit: ScsbetaG (111593088), ScsbetaA (111601401). Alternatively: ITP + Succinate + CoA <=> IDP + Orthophosphate + Succinyl-CoA (R00727, EC 6.2.1.4). Catalysed by succinyl-CoA synthetase alpha subunit: Scsalpha1, Scsalpha2; succinyl-CoA synthetase beta subunit: ScsbetaG, ScsbetaA.
(8) Succinate <=> Fumarate. Quinone + Succinate <=> Hydroquinone + Fumarate (R02164, EC 1.3.5.1). Catalysed by succinate dehydrogenase (ubiquinone) flavoprotein subunit: SdhA (111595070); succinate dehydrogenase (ubiquinone) iron-sulfur subunit: SdhBL (111600187), SdhB (111601542); succinate dehydrogenase (ubiquinone) cytochrome b560 subunit: SdhC (111600244), SdhCL (111600270); succinate dehydrogenase (ubiquinone) membrane anchor subunit: SdhD (111602977).
(9) Fumarate <=> (S)-Malate. (S)-Malate <=> Fumarate + H2O (R01082, EC 4.2.1.2). Catalysed by fumarate hydratase, class II: 111597361, 111597362, 111600993, 111600994.
(10) (S)-Malate <=> Oxaloacetate. (S)-Malate + NAD+ <=> Oxaloacetate + NADH + H+ (R00342, EC 1.1.1.37). Catalysed by malate dehydrogenase: Mdh1 (111594730); malate dehydrogenase: Mdh2 (111595356), 111596571, 111600545, 111600595.

## Pyruvate oxidation, pyruvate => acetyl-CoA (module M00307, complete in this genome)
(1) Pyruvate + Thiamin diphosphate => 2-(alpha-Hydroxyethyl)thiamine diphosphate. Pyruvate + Thiamin diphosphate <=> 2-(alpha-Hydroxyethyl)thiamine diphosphate + CO2 (R00014, EC 1.2.4.1). Catalysed by pyruvate dehydrogenase E1 component subunit alpha: 111595442, Pdha (111601818), 111601820; pyruvate dehydrogenase E1 component subunit beta: Pdhb (111598294).
(2) 2-(alpha-Hydroxyethyl)thiamine diphosphate + Enzyme N6-(lipoyl)lysine <=> [Dihydrolipoyllysine-residue acetyltransferase] S-acetyldihydrolipoyllysine + Thiamin diphosphate (R03270, EC 1.2.4.1). Catalysed by pyruvate dehydrogenase E1 component subunit alpha: 111595442, Pdha, 111601820; pyruvate dehydrogenase E1 component subunit beta: Pdhb.
(3) [Dihydrolipoyllysine-residue acetyltransferase] S-acetyldihydrolipoyllysine <=> Acetyl-CoA + Enzyme N6-(dihydrolipoyl)lysine. Acetyl-CoA + Enzyme N6-(dihydrolipoyl)lysine <=> CoA + [Dihydrolipoyllysine-residue acetyltransferase] S-acetyldihydrolipoyllysine (R02569, EC 2.3.1.12). Catalysed by pyruvate dehydrogenase E2 component (dihydrolipoyllysine-residue acetyltransferase): muc (111600716).
* Alternative to steps 1-3: Pyruvate => Acetyl-CoA. Pyruvate + CoA + NAD+ <=> Acetyl-CoA + CO2 + NADH + H+ (R00209, EC 1.2.1.104). Catalysed by pyruvate dehydrogenase E1 component subunit alpha: 111595442, Pdha, 111601820; pyruvate dehydrogenase E1 component subunit beta: Pdhb; dihydrolipoyl dehydrogenase: 111603311; pyruvate dehydrogenase E2 component (dihydrolipoyllysine-residue acetyltransferase): muc.
(4) Enzyme N6-(dihydrolipoyl)lysine <=> Enzyme N6-(lipoyl)lysine. Reaction R07618 (111603311), as in step 6 of module M00009.

## Further reactions
* Acetyl-CoA + Oxaloacetate <=> Citrate. ATP + Citrate + CoA <=> ADP + Orthophosphate + Acetyl-CoA + Oxaloacetate (R00352, EC 2.3.3.8). Catalysed by ATP citrate (pro-S)-lyase: ATPCL (111594006).
* Oxaloacetate => Phosphoenolpyruvate. GTP + Oxaloacetate <=> GDP + Phosphoenolpyruvate + CO2 (R00431, EC 4.1.1.32). Catalysed by phosphoenolpyruvate carboxykinase (GTP): 111594333, 111594334.
* Oxaloacetate => Phosphoenolpyruvate. ITP + Oxaloacetate <=> IDP + Phosphoenolpyruvate + CO2 (R00726, EC 4.1.1.32). Catalysed by phosphoenolpyruvate carboxykinase (GTP): 111594333, 111594334.
* Pyruvate => Oxaloacetate. ATP + Pyruvate + HCO3- <=> ADP + Orthophosphate + Oxaloacetate (R00344, EC 6.4.1.1). Catalysed by pyruvate carboxylase: 111600020, 111600143.

## Modules complete in this genome
* Citrate cycle, first carbon oxidation, oxaloacetate => 2-oxoglutarate (M00010)
* Citrate cycle, second carbon oxidation, 2-oxoglutarate => oxaloacetate (M00011)
* Gluconeogenesis, oxaloacetate => fructose-6P (M00003)
* Citrate cycle (TCA cycle, Krebs cycle) (M00009)
* Pyruvate oxidation, pyruvate => acetyl-CoA (M00307)
